Protoheme biosynthesis in Nannospalax galili

Class: Porphyrin-containing compound metabolism. Proteins placed by automatic annotation (unreviewed entries).

Sub-pathway: protoheme from protoporphyrin-IX
Step 1 of 1: protoporphyrin ferrochelatase (EC 4.98.1.1). Genes: Fech (A0A8C6QV90)
  heme b + 2 H(+) = protoporphyrin IX + Fe(2+) [RHEA:22584]
